MapMan bin: Solute transport > carrier-mediated transport > APC superfamily > AAAP family
Species: Lupinus albus
Database: MapMan bin assignment (PLAZA 5.0)
Identifier: 24.2.3.4
Parent bin: Solute transport > carrier-mediated transport > APC superfamily
Child terms with annotated genes: Solute transport > carrier-mediated transport > APC superfamily > AAAP family > amino acid transporter (AAP) (21); Solute transport > carrier-mediated transport > APC superfamily > AAAP family > amino acid transporter (LHT) (19); Solute transport > carrier-mediated transport > APC superfamily > AAAP family > proline transporter (ProT) (5); Solute transport > carrier-mediated transport > APC superfamily > AAAP family > amino acid transporter (ANT) (5); Solute transport > carrier-mediated transport > APC superfamily > AAAP family > auxin transporter (AUX/LAX) (10); Solute transport > carrier-mediated transport > APC superfamily > AAAP family > gamma-aminobutyric acid transporter (GAT) (8); Solute transport > carrier-mediated transport > APC superfamily > AAAP family > solute transporter (AAAP) (24)

Solute transport > carrier-mediated transport > APC superfamily > AAAP family > amino acid transporter (AAP) (21):
- Lalb_Chr04g0253531
- Lalb_Chr23g0269721
- Lalb_Chr23g0269811
- Lalb_Chr14g0362541
- Lalb_Chr17g0349051
- Lalb_Chr13g0296711
- Lalb_Chr02g0144881
- Lalb_Chr08g0238131
- Lalb_Chr04g0247421
- Lalb_Chr18g0050411
- Lalb_Chr07g0184241
- Lalb_Chr08g0242921
- Lalb_Chr10g0107561
- Lalb_Chr15g0082491
- Lalb_Chr04g0247661
- Lalb_Chr08g0242911
- Lalb_Chr08g0241181
- Lalb_Chr12g0203001
- Lalb_Chr23g0271141
- Lalb_Chr08g0242811
- Lalb_Chr11g0066141

Solute transport > carrier-mediated transport > APC superfamily > AAAP family > amino acid transporter (LHT) (19):
Lalb_Chr01g0001211, Lalb_Chr23g0277921, Lalb_Chr07g0187301, Lalb_Chr04g0254871, Lalb_Chr23g0265861, Lalb_Chr07g0183261, Lalb_Chr23g0277911, Lalb_Chr24g0403401, Lalb_Chr05g0212051, Lalb_Chr15g0090041, Lalb_Chr23g0277931, Lalb_Chr22g0360041, Lalb_Chr18g0048421, Lalb_Chr14g0363171, Lalb_Chr04g0259471, Lalb_Chr20g0122191, Lalb_Chr14g0363161, Lalb_Chr22g0360031, Lalb_Chr03g0024611

Solute transport > carrier-mediated transport > APC superfamily > AAAP family > proline transporter (ProT) (5):
- Lalb_Chr15g0084371
- Lalb_Chr18g0052841
- Lalb_Chr12g0201961
- Lalb_Chr17g0346521
- Lalb_Chr15g0084401

Solute transport > carrier-mediated transport > APC superfamily > AAAP family > amino acid transporter (ANT) (5):
- Lalb_Chr25g0287791
- Lalb_Chr16g0380121
- Lalb_Chr20g0111171
- Lalb_Chr05g0214851
- Lalb_Chr16g0391671

Solute transport > carrier-mediated transport > APC superfamily > AAAP family > auxin transporter (AUX/LAX) (10):
Lalb_Chr01g0001731 Lalb_Chr01g0022951 Lalb_Chr03g0025041 Lalb_Chr03g0043091 Lalb_Chr04g0250651 Lalb_Chr07g0193481 Lalb_Chr08g0241561 Lalb_Chr10g0105091 Lalb_Chr17g0346701 Lalb_Chr23g0270891

Solute transport > carrier-mediated transport > APC superfamily > AAAP family > gamma-aminobutyric acid transporter (GAT) (8):
Lalb_Chr05g0224211, Lalb_Chr21g0313191, Lalb_Chr16g0390591, Lalb_Chr03g0036341, Lalb_Chr02g0151291, Lalb_Chr06g0162631, Lalb_Chr06g0170151, Lalb_Chr03g0027891

Solute transport > carrier-mediated transport > APC superfamily > AAAP family > solute transporter (AAAP) (24):
Lalb_Chr01g0010441, Lalb_Chr01g0022571, Lalb_Chr02g0152151, Lalb_Chr02g0156591, Lalb_Chr03g0036431, Lalb_Chr03g0042381, Lalb_Chr04g0250321, Lalb_Chr04g0258301, Lalb_Chr05g0228911, Lalb_Chr06g0174811, Lalb_Chr08g0231361, Lalb_Chr10g0092541, Lalb_Chr10g0092551, Lalb_Chr10g0092571, Lalb_Chr10g0105391, Lalb_Chr14g0365841, Lalb_Chr14g0368021, Lalb_Chr16g0385791, Lalb_Chr17g0336751, Lalb_Chr17g0347041, Lalb_Chr19g0129131, Lalb_Chr21g0311801, Lalb_Chr21g0313741, Lalb_Chr21g0318131
